# Lipoic acid metabolism - Streptococcus sobrinus
KEGG pathway ssob00785
Organism: Streptococcus sobrinus (Prokaryotes > Bacteria > Bacilli > Streptococcus)
Derived from the reference map by orthology, which does not show that the pathway is active here.
Class: Metabolism > Metabolism of cofactors and vitamins

Pyruvate oxidation, pyruvate => acetyl-CoA (module M00307, complete in this genome):
1. Pyruvate + Thiamin diphosphate => 2-(alpha-Hydroxyethyl)thiamine diphosphate. Pyruvate + Thiamin diphosphate <=> 2-(alpha-Hydroxyethyl)thiamine diphosphate + CO2 (R00014, EC 1.2.4.1). Catalysed by pyruvate dehydrogenase E1 component subunit alpha: DK181_07170; pyruvate dehydrogenase E1 component subunit beta: DK181_07165.
2. 2-(alpha-Hydroxyethyl)thiamine diphosphate + Enzyme N6-(lipoyl)lysine <=> [Dihydrolipoyllysine-residue acetyltransferase] S-acetyldihydrolipoyllysine + Thiamin diphosphate (R03270, EC 1.2.4.1). Catalysed by pyruvate dehydrogenase E1 component subunit alpha: DK181_07170; pyruvate dehydrogenase E1 component subunit beta: DK181_07165.
3. [Dihydrolipoyllysine-residue acetyltransferase] S-acetyldihydrolipoyllysine => Acetyl-CoA + Enzyme N6-(dihydrolipoyl)lysine. Acetyl-CoA + Enzyme N6-(dihydrolipoyl)lysine <=> CoA + [Dihydrolipoyllysine-residue acetyltransferase] S-acetyldihydrolipoyllysine (R02569, EC 2.3.1.12). Catalysed by pyruvate dehydrogenase E2 component (dihydrolipoyllysine-residue acetyltransferase): DK181_07160.
Alternative to steps 1-3: Pyruvate => Acetyl-CoA. Pyruvate + CoA + NAD+ <=> Acetyl-CoA + CO2 + NADH + H+ (R00209, EC 1.2.1.104). Catalysed by pyruvate dehydrogenase E1 component subunit alpha: DK181_07170; pyruvate dehydrogenase E1 component subunit beta: DK181_07165; dihydrolipoyl dehydrogenase: lpdA (DK181_07155); pyruvate dehydrogenase E2 component (dihydrolipoyllysine-residue acetyltransferase): DK181_07160.
4. Enzyme N6-(dihydrolipoyl)lysine <=> Enzyme N6-(lipoyl)lysine. Enzyme N6-(dihydrolipoyl)lysine + NAD+ <=> Enzyme N6-(lipoyl)lysine + NADH + H+ (R07618, EC 1.8.1.4). Catalysed by dihydrolipoyl dehydrogenase: lpdA.

Further reactions:
Dihydrolipoylprotein <=> Lipoylprotein. Dihydrolipoylprotein + NAD+ <=> Lipoylprotein + NADH + H+ (R03815, EC 1.8.1.4). Catalysed by dihydrolipoyl dehydrogenase: lpdA.
(R)-Lipoate => Lipoyl-AMP. ATP + (R)-Lipoate <=> Diphosphate + Lipoyl-AMP (R07770, EC 6.3.1.20). Catalysed by lipoate---protein ligase: DK181_07150.
Octanoic acid => [Lipoyl-carrier protein E2]-N6-octanoyl-L-lysine. ATP + Octanoic acid + Lipoyl-carrier protein E2 <=> [Lipoyl-carrier protein E2]-N6-octanoyl-L-lysine + AMP + Diphosphate (R12429, EC 6.3.1.20). Catalysed by lipoate---protein ligase: DK181_07150.
(R)-Lipoate => Lipoylprotein. ATP + (R)-Lipoate + Glycine cleavage system H <=> Lipoylprotein + AMP + Diphosphate (R12433, EC 6.3.1.20). Catalysed by lipoate---protein ligase: DK181_07150.
Dihydrolipoate => Dihydrolipoyl-AMP. ATP + Dihydrolipoate <=> Dihydrolipoyl-AMP + Diphosphate (R12434). Catalysed by lipoate---protein ligase: DK181_07150.
(R)-Lipoate => Enzyme N6-(lipoyl)lysine. ATP + (R)-Lipoate + Lipoyl-carrier protein E2 <=> Enzyme N6-(lipoyl)lysine + AMP + Diphosphate (R12449, EC 6.3.1.20). Catalysed by lipoate---protein ligase: DK181_07150.

Modules complete in this genome:
Pyruvate oxidation, pyruvate => acetyl-CoA (M00307)
